# GABAergic synapse - Dipodomys spectabilis (banner-tailed kangaroo rat)
KEGG pathway dsp04727
Organism: Dipodomys spectabilis (banner-tailed kangaroo rat) (Eukaryotes > Animals > Mammals > Rodents)
The steps and any description are KEGG's general ones. This genome's genes are matched to them by orthology.
Class: Organismal Systems > Nervous system

[Interactions and regulation (reference wiring, genes placed by orthology)]
  Trak2 binds Gabra2 group (Gabra2, Gabra4, Gabra3, Gabra5, Gabra1, Gabra6, Gabrb1, Gabrb3, Gabrb2, Gabrd, Gabre, Gabrg1, Gabrg3, Gabrg2, Gabrp, Gabrq).
  Gabra2 group binds Plcl1.
  Gabra2 group binds Hap1.
  Gabarap/Gabarapl1/Gabarapl2 binds Gabra2 group.
  Gabra2 group binds Nsf.
  4-Aminobutanoate activates Gabbr1/Gabbr2, Gabra2 group and Gabrr3/Gabrr2/Gabrr1.
  Gabbr1/Gabbr2 activates Gnai2 group (Gnai2, Gnai3, Gnai1, Gnao1, Gnb1, Gnb2, Gnb4, Gnb5, Gng2, Gng3, Gng4, Gng5, Gng7, Gng8, Gng10, Gng11, Gng12, Gng13, Gngt1, Gngt2, 122115548 [GNG5], 122115891 [GNG5], 122122831 [GNG5], 122104437 [GNG10], 122113091 [GNG10]).
  Gnai2 group inhibits Adcy1 group (Adcy1, Adcy2, Adcy3, Adcy4, Adcy5, Adcy6, Adcy7, Adcy8, Adcy9) and Cacna1a/Cacna1b.
  Adcy1 group activates 3',5'-Cyclic AMP.
  3',5'-Cyclic AMP activates Prkacb/Prkaca.
  Gabra2 group binds Gphn.
  Gnai2 group activates Kcnj6.
  Gnai2 group inhibits Cacna1a group (Cacna1a, Cacna1b, Cacna1d, Cacna1f, Cacna1s).

[Genes]
  Gls (122115056): glutaminase kidney isoform, mitochondrial isoform X1 [K01425; EC 3.5.1.2]
  Gls2 (122124247): glutaminase liver isoform, mitochondrial isoform X1 [K01425; EC 3.5.1.2]
  Gad2 (122113190): glutamate decarboxylase 2 [K01580; EC 4.1.1.15]
  Gad1 (122120095): glutamate decarboxylase 1 isoform X1 [K01580; EC 4.1.1.15]
  Glul (122103673): glutamine synthetase [K01915; EC 6.3.1.2]
  Prkca (122128350): protein kinase C alpha type [K02677; EC 2.7.11.13]
  Cacna1a (122100293): LOW QUALITY PROTEIN: voltage-dependent P/Q-type calcium channel subunit alpha-1A [K04344]
  Prkacb (122104508): cAMP-dependent protein kinase catalytic subunit beta isoform X1 [K04345; EC 2.7.11.11]
  Prkaca (122119798): cAMP-dependent protein kinase catalytic subunit alpha isoform X1 [K04345; EC 2.7.11.11]
  Gng12 (122104327): guanine nucleotide-binding protein G(I)/G(S)/G(O) subunit gamma-12 [K04347]
  Gnao1 (122116328): guanine nucleotide-binding protein G(o) subunit alpha isoform X1 [K04534]
  Gnb1 (122127332): guanine nucleotide-binding protein G(I)/G(S)/G(T) subunit beta-1 [K04536]
  Gnb2 (122113749): guanine nucleotide-binding protein G(I)/G(S)/G(T) subunit beta-2 [K04537]
  Gnb4 (122099244): guanine nucleotide-binding protein subunit beta-4 [K04538]
  Gnb5 (122114508): guanine nucleotide-binding protein subunit beta-5 [K04539]
  Gng3 (122105120): guanine nucleotide-binding protein G(I)/G(S)/G(O) subunit gamma-3 [K04540]
  Gng4 (122113060): guanine nucleotide-binding protein G(I)/G(S)/G(O) subunit gamma-4 [K04541]
  Gng5 (122105860): guanine nucleotide-binding protein G(I)/G(S)/G(O) subunit gamma-5 [K04542]
  122115548: guanine nucleotide-binding protein G(I)/G(S)/G(O) subunit gamma-5-like [K04542]
  122115891: guanine nucleotide-binding protein G(I)/G(S)/G(O) subunit gamma-5-like [K04542]
  122122831: guanine nucleotide-binding protein G(I)/G(S)/G(O) subunit gamma-5-like [K04542]
  Gng7 (122099305): guanine nucleotide-binding protein G(I)/G(S)/G(O) subunit gamma-7 [K04543]
  Gng8 (122125901): guanine nucleotide-binding protein G(I)/G(S)/G(O) subunit gamma-8 [K04544]
  122104437: guanine nucleotide-binding protein G(I)/G(S)/G(O) subunit gamma-10 [K04545]
  122113091: guanine nucleotide-binding protein G(I)/G(S)/G(O) subunit gamma-10 [K04545]
  Gng10 (122121653): guanine nucleotide-binding protein G(I)/G(S)/G(O) subunit gamma-10 [K04545]
  Gng11 (122111861): guanine nucleotide-binding protein G(I)/G(S)/G(O) subunit gamma-11 [K04546]
  Gng13 (122101888): guanine nucleotide-binding protein G(I)/G(S)/G(O) subunit gamma-13 [K04547]
  Gngt1 (122111933): guanine nucleotide-binding protein G(T) subunit gamma-T1 [K04548]
  Gngt2 (122102139): guanine nucleotide-binding protein G(I)/G(S)/G(O) subunit gamma-T2 [K04549]
  Gabbr1 (122111284): gamma-aminobutyric acid type B receptor [K04615]
  Gabbr2 (122122782): gamma-aminobutyric acid type B receptor [K04615]
  Gnai2 (122095572): guanine nucleotide-binding protein G(i) subunit alpha-2 [K04630]
  Gnai3 (122105366): guanine nucleotide-binding protein G(i) subunit alpha-3 [K04630]
  Gnai1 (122111882): guanine nucleotide-binding protein G(i) subunit alpha-1 [K04630]
  Hap1 (122103602): huntingtin-associated protein 1 [K04647]
  Cacna1b (122101285): voltage-dependent N-type calcium channel subunit alpha-1B [K04849]
  Cacna1d (122108123): voltage-dependent L-type calcium channel subunit alpha-1D [K04851]
  Cacna1f (122098776): voltage-dependent L-type calcium channel subunit alpha-1F isoform X1 [K04853]
  Cacna1s (122126705): voltage-dependent L-type calcium channel subunit alpha-1S [K04857]
  Kcnj6 (122114287): G protein-activated inward rectifier potassium channel 2 [K05000]
  Slc6a1 (122108099): sodium- and chloride-dependent GABA transporter 1 [K05034]
  Slc6a11 (122108084): sodium- and chloride-dependent GABA transporter 3 [K05044]
  Slc6a12 (122101700): sodium- and chloride-dependent betaine transporter isoform X1 [K05045]
  Slc6a13 (122101701): sodium- and chloride-dependent GABA transporter 2 [K05046]
  Gabra2 (122106694): gamma-aminobutyric acid receptor subunit alpha [K05175]
  Gabra4 (122106701): gamma-aminobutyric acid receptor subunit alpha [K05175]
  Gabra3 (122108464): gamma-aminobutyric acid receptor subunit alpha [K05175]
  Gabra5 (122122966): gamma-aminobutyric acid receptor subunit alpha [K05175]
  Gabra1 (122125018): gamma-aminobutyric acid receptor subunit alpha [K05175]
  Gabra6 (122125019): gamma-aminobutyric acid receptor subunit alpha [K05175]
  Gabrb1 (122106760): gamma-aminobutyric acid receptor subunit beta [K05181]
  Gabrb3 (122122989): gamma-aminobutyric acid receptor subunit beta [K05181]
  Gabrb2 (122125047): gamma-aminobutyric acid receptor subunit beta [K05181]
  Gabrd (122127327): gamma-aminobutyric acid receptor subunit delta [K05184]
  Gabre (122108467): gamma-aminobutyric acid receptor subunit epsilon [K05185]
  Gabrg1 (122106734): gamma-aminobutyric acid receptor subunit gamma [K05186]
  Gabrg3 (122122988): gamma-aminobutyric acid receptor subunit gamma [K05186]
  Gabrg2 (122125012): gamma-aminobutyric acid receptor subunit gamma [K05186]
  Gabrp (122101875): gamma-aminobutyric acid receptor subunit pi [K05189]
  Gabrr3 (122105664): gamma-aminobutyric acid receptor subunit rho [K05190]
  Gabrr2 (122107724): gamma-aminobutyric acid receptor subunit rho [K05190]
  Gabrr1 (122107766): gamma-aminobutyric acid receptor subunit rho [K05190]
  Gabrq (122108489): gamma-aminobutyric acid receptor subunit theta [K05192]
  Src (122120491): proto-oncogene tyrosine-protein kinase Src [K05704; EC 2.7.10.2]
  Nsf (122103183): vesicle-fusing ATPase [K06027; EC 3.6.4.6]
  Gng2 (122106523): guanine nucleotide-binding protein G(I)/G(S)/G(O) subunit gamma-2 [K07826]
  Adcy1 (122128067): adenylate cyclase type 1 [K08041; EC 4.6.1.1]
  Adcy2 (122120987): adenylate cyclase type 2 [K08042; EC 4.6.1.1]
  Adcy3 (122122500): adenylate cyclase type 3 isoform X1 [K08043; EC 4.6.1.1]
  Adcy4 (122113375): adenylate cyclase type 4 [K08044; EC 4.6.1.1]
  Adcy5 (122097950): adenylate cyclase type 5 [K08045; EC 4.6.1.1]
  Adcy6 (122106258): adenylate cyclase type 6 isoform X1 [K08046; EC 4.6.1.1]
  Adcy7 (122119361): adenylate cyclase type 7 isoform X1 [K08047; EC 4.6.1.1]
  Adcy8 (122125337): adenylate cyclase type 8 isoform X1 [K08048; EC 4.6.1.1]
  Adcy9 (122123783): adenylate cyclase type 9 isoform X1 [K08049; EC 4.6.1.1]
  Gabarap (122100435): GABA(A) receptor-associated protein [K08341]
  Gabarapl1 (122102816): GABA(A) receptor-associated protein [K08341]
  Gabarapl2 (122126140): GABA(A) receptor-associated protein [K08341]
  Abat (122123908): 4-aminobutyrate aminotransferase, mitochondrial [K13524; EC 2.6.1.19, 2.6.1.22]
  Slc38a3 (122095686): sodium-coupled neutral amino acid transporter 3 [K13576]
  Slc38a2 (122106366): sodium-coupled neutral amino acid transporter 2 [K14207]
  Slc38a1 (122106352): sodium-coupled neutral amino acid transporter 1 [K14990]
  Slc32a1 (122120552): vesicular inhibitory amino acid transporter [K15015]
  Trak2 (122096421): trafficking kinesin-binding protein 2 [K15374]
  Plcl1 (122115023): inactive phospholipase C-like protein 1 [K15375]
  Gphn (122117973): gephyrin isoform X1 [K15376; EC 2.10.1.1, 2.7.7.75]
  Prkcb (122116145): protein kinase C beta type isoform X1 [K19662; EC 2.7.11.13]
  Prkcg (122110671): protein kinase C gamma type isoform X1 [K19663; EC 2.7.11.13]
  Slc12a5 (122120229): solute carrier family 12 member 5 isoform X1 [K23967]
